Organism: Streptomyces mutabilis. Proteins placed by automatic annotation (unreviewed entries).

Sub-pathway: CoA from (R)-pantothenate
Step 1 of 5: pantothenate kinase (EC 2.7.1.33). Genes: coaA (FM21_25870, A0A086MZ80), coaX (FM21_01825, A0A086N1A3)
  (R)-pantothenate + ATP = (R)-4'-phosphopantothenate + ADP + H(+) [RHEA:16373]
Step 3 of 5: phosphopantothenoylcysteine decarboxylase (EC 4.1.1.36); phosphopantothenate--cysteine ligase (CTP) (EC 6.3.2.5). Genes: coaBC (FM21_10815, A0A086N5Z4)
  N-[(R)-4-phosphopantothenoyl]-L-cysteine + H(+) = (R)-4'-phosphopantetheine + CO2 [RHEA:16793]
  (R)-4'-phosphopantothenate + L-cysteine + CTP = N-[(R)-4-phosphopantothenoyl]-L-cysteine + CMP + diphosphate + H(+) [RHEA:19397]
Step 4 of 5: pantetheine-phosphate adenylyltransferase (EC 2.7.7.3). Genes: coaD (FM21_22000, A0A086MX66)
  (R)-4'-phosphopantetheine + ATP + H(+) = 3'-dephospho-CoA + diphosphate [RHEA:19801]
Step 5 of 5: dephospho-CoA kinase (EC 2.7.1.24). Genes: coaE (FM21_08145, A0A086N4K4)
  3'-dephospho-CoA + ATP = ADP + CoA + H(+) [RHEA:18245]

Pathway: coenzyme A biosynthesis (cofactor biosynthesis) in Streptomyces mutabilis.
